L-valine biosynthesis in Caulobacter vibrioides CB15

Class: Amino-acid biosynthesis. Proteins placed by automatic annotation (unreviewed entries).

Sub-pathway: L-valine from pyruvate
Step 1 of 4: acetolactate synthase (EC 2.2.1.6). Genes: CC_2101 (H7C7H3), CC_2100 (Q9A6J3)
  2 pyruvate + H(+) = (2S)-2-acetolactate + CO2 [RHEA:25249]
Step 4 of 4: branched-chain-amino-acid transaminase (EC 2.6.1.42). Genes: ilvE (CC_2929, Q9A4A8)
  L-valine + 2-oxoglutarate = 3-methyl-2-oxobutanoate + L-glutamate [RHEA:24813]
  L-leucine + 2-oxoglutarate = 4-methyl-2-oxopentanoate + L-glutamate [RHEA:18321]
  L-isoleucine + 2-oxoglutarate = (S)-3-methyl-2-oxopentanoate + L-glutamate [RHEA:24801]
